Target: DDX55
Organism: Homo sapiens
Evidence: text mining, prediction, high-throughput screens or automatic expansion of pathway diagrams; not curated as such by hand
Identifier: Q8NHQ9
Protein name: ATP-dependent RNA helicase DDX55

Text-mined or predicted regulation:
E2F4 (Transcription factor E2F4) regulates transcription of DDX55 [HTRIdb, PAZAR, DoRothEA confidence D; PMID 17531812]
Transcription factors without a cited paper, each regulates transcription of DDX55: CTCF, ESR1, ETS1, MITF, TFAP2C [PAZAR, DoRothEA confidence D]; GABPA, MYC [ENCODE-proximal]; GLYR1, ZBTB11 [ReMap, DoRothEA confidence D]; HNF4A, STAT1 [JASPAR, PAZAR, DoRothEA confidence C]